Organism: Oropetium thomaeum
Source: PlantRegMap (part 2 of 4)
Method: promoter scan with the factor's binding motif, no further support

Genes with the motif in their promoter, continued:
Oropetium_20150105_07726, Oropetium_20150105_07727, Oropetium_20150105_07732, Oropetium_20150105_07733, Oropetium_20150105_07734, Oropetium_20150105_07745, Oropetium_20150105_07751, Oropetium_20150105_07755, Oropetium_20150105_07765, Oropetium_20150105_07766, Oropetium_20150105_07769, Oropetium_20150105_07778, Oropetium_20150105_07787, Oropetium_20150105_07788, Oropetium_20150105_07800, Oropetium_20150105_07814, Oropetium_20150105_07815, Oropetium_20150105_07820, Oropetium_20150105_07821, Oropetium_20150105_07823, Oropetium_20150105_07824, Oropetium_20150105_07827, Oropetium_20150105_07844, Oropetium_20150105_07855, Oropetium_20150105_07871,
Oropetium_20150105_07873, Oropetium_20150105_07885, Oropetium_20150105_07889, Oropetium_20150105_07894, Oropetium_20150105_07896, Oropetium_20150105_07900, Oropetium_20150105_07901, Oropetium_20150105_07910, Oropetium_20150105_07912, Oropetium_20150105_07922, Oropetium_20150105_07929, Oropetium_20150105_07932, Oropetium_20150105_07939, Oropetium_20150105_07941, Oropetium_20150105_07946, Oropetium_20150105_07947, Oropetium_20150105_07948, Oropetium_20150105_07949, Oropetium_20150105_07961, Oropetium_20150105_07966, Oropetium_20150105_07974, Oropetium_20150105_07980, Oropetium_20150105_07985, Oropetium_20150105_07990, Oropetium_20150105_08006,
Oropetium_20150105_08016, Oropetium_20150105_08018, Oropetium_20150105_08029, Oropetium_20150105_08045, Oropetium_20150105_08049, Oropetium_20150105_08052, Oropetium_20150105_08053, Oropetium_20150105_08058, Oropetium_20150105_08062, Oropetium_20150105_08067, Oropetium_20150105_08069, Oropetium_20150105_08083, Oropetium_20150105_08098, Oropetium_20150105_08104, Oropetium_20150105_08111, Oropetium_20150105_08114, Oropetium_20150105_08118, Oropetium_20150105_08125, Oropetium_20150105_08149, Oropetium_20150105_08159, Oropetium_20150105_08165, Oropetium_20150105_08166, Oropetium_20150105_08182, Oropetium_20150105_08187, Oropetium_20150105_08195,
Oropetium_20150105_08211, Oropetium_20150105_08222, Oropetium_20150105_08231, Oropetium_20150105_08237, Oropetium_20150105_08238, Oropetium_20150105_08247, Oropetium_20150105_08253, Oropetium_20150105_08255, Oropetium_20150105_08256, Oropetium_20150105_08260, Oropetium_20150105_08261, Oropetium_20150105_08263, Oropetium_20150105_08267, Oropetium_20150105_08280, Oropetium_20150105_08281, Oropetium_20150105_08283, Oropetium_20150105_08286, Oropetium_20150105_08299, Oropetium_20150105_08301, Oropetium_20150105_08306, Oropetium_20150105_08321, Oropetium_20150105_08325, Oropetium_20150105_08347, Oropetium_20150105_08348, Oropetium_20150105_08374,
Oropetium_20150105_08389, Oropetium_20150105_08392, Oropetium_20150105_08396, Oropetium_20150105_08398, Oropetium_20150105_08400, Oropetium_20150105_08411, Oropetium_20150105_08420, Oropetium_20150105_08443, Oropetium_20150105_08449, Oropetium_20150105_08460, Oropetium_20150105_08486, Oropetium_20150105_08490, Oropetium_20150105_08492, Oropetium_20150105_08497, Oropetium_20150105_08501, Oropetium_20150105_08504, Oropetium_20150105_08506, Oropetium_20150105_08507, Oropetium_20150105_08509, Oropetium_20150105_08510, Oropetium_20150105_08512, Oropetium_20150105_08514, Oropetium_20150105_08527, Oropetium_20150105_08535, Oropetium_20150105_08546,
Oropetium_20150105_08552, Oropetium_20150105_08556, Oropetium_20150105_08563, Oropetium_20150105_08568, Oropetium_20150105_08578, Oropetium_20150105_08580, Oropetium_20150105_08587, Oropetium_20150105_08589, Oropetium_20150105_08591, Oropetium_20150105_08597, Oropetium_20150105_08600, Oropetium_20150105_08603, Oropetium_20150105_08642, Oropetium_20150105_08644, Oropetium_20150105_08645, Oropetium_20150105_08647, Oropetium_20150105_08669, Oropetium_20150105_08678, Oropetium_20150105_08680, Oropetium_20150105_08682, Oropetium_20150105_08698, Oropetium_20150105_08708, Oropetium_20150105_08717, Oropetium_20150105_08721, Oropetium_20150105_08726,
Oropetium_20150105_08727, Oropetium_20150105_08728, Oropetium_20150105_08732, Oropetium_20150105_08737, Oropetium_20150105_08740, Oropetium_20150105_08744, Oropetium_20150105_08748, Oropetium_20150105_08764, Oropetium_20150105_08772, Oropetium_20150105_08780, Oropetium_20150105_08782, Oropetium_20150105_08785, Oropetium_20150105_08788, Oropetium_20150105_08789, Oropetium_20150105_08793, Oropetium_20150105_08798, Oropetium_20150105_08801, Oropetium_20150105_08803, Oropetium_20150105_08804, Oropetium_20150105_08806, Oropetium_20150105_08810, Oropetium_20150105_08821, Oropetium_20150105_08823, Oropetium_20150105_08825, Oropetium_20150105_08831,
Oropetium_20150105_08832, Oropetium_20150105_08841, Oropetium_20150105_08842, Oropetium_20150105_08846, Oropetium_20150105_08847, Oropetium_20150105_08848, Oropetium_20150105_08849, Oropetium_20150105_08851, Oropetium_20150105_08855, Oropetium_20150105_08876, Oropetium_20150105_08883, Oropetium_20150105_08885, Oropetium_20150105_08886, Oropetium_20150105_08887, Oropetium_20150105_08889, Oropetium_20150105_08907, Oropetium_20150105_08908, Oropetium_20150105_08921, Oropetium_20150105_08927, Oropetium_20150105_08931, Oropetium_20150105_08937, Oropetium_20150105_08943, Oropetium_20150105_08947, Oropetium_20150105_08950, Oropetium_20150105_08967,
Oropetium_20150105_08981, Oropetium_20150105_08987, Oropetium_20150105_08988, Oropetium_20150105_09001, Oropetium_20150105_09026, Oropetium_20150105_09029, Oropetium_20150105_09036, Oropetium_20150105_09038, Oropetium_20150105_09044, Oropetium_20150105_09046, Oropetium_20150105_09055, Oropetium_20150105_09067, Oropetium_20150105_09068, Oropetium_20150105_09078, Oropetium_20150105_09080, Oropetium_20150105_09083, Oropetium_20150105_09084, Oropetium_20150105_09085, Oropetium_20150105_09086, Oropetium_20150105_09091, Oropetium_20150105_09095, Oropetium_20150105_09100, Oropetium_20150105_09118, Oropetium_20150105_09125, Oropetium_20150105_09126,
Oropetium_20150105_09132, Oropetium_20150105_09142, Oropetium_20150105_09145, Oropetium_20150105_09154, Oropetium_20150105_09166, Oropetium_20150105_09178, Oropetium_20150105_09179, Oropetium_20150105_09188, Oropetium_20150105_09195, Oropetium_20150105_09205, Oropetium_20150105_09206, Oropetium_20150105_09207, Oropetium_20150105_09208, Oropetium_20150105_09223, Oropetium_20150105_09227, Oropetium_20150105_09228, Oropetium_20150105_09237, Oropetium_20150105_09243, Oropetium_20150105_09246, Oropetium_20150105_09253, Oropetium_20150105_09258, Oropetium_20150105_09260, Oropetium_20150105_09269, Oropetium_20150105_09273, Oropetium_20150105_09276,
Oropetium_20150105_09280, Oropetium_20150105_09285, Oropetium_20150105_09286, Oropetium_20150105_09288, Oropetium_20150105_09294, Oropetium_20150105_09298, Oropetium_20150105_09300, Oropetium_20150105_09304, Oropetium_20150105_09305, Oropetium_20150105_09307, Oropetium_20150105_09308, Oropetium_20150105_09313, Oropetium_20150105_09315, Oropetium_20150105_09319, Oropetium_20150105_09323, Oropetium_20150105_09324, Oropetium_20150105_09345, Oropetium_20150105_09346, Oropetium_20150105_09347, Oropetium_20150105_09348, Oropetium_20150105_09349, Oropetium_20150105_09354, Oropetium_20150105_09355, Oropetium_20150105_09360, Oropetium_20150105_09362,
Oropetium_20150105_09369, Oropetium_20150105_09388, Oropetium_20150105_09399, Oropetium_20150105_09406, Oropetium_20150105_09432, Oropetium_20150105_09433, Oropetium_20150105_09435, Oropetium_20150105_09444, Oropetium_20150105_09445, Oropetium_20150105_09446, Oropetium_20150105_09447, Oropetium_20150105_09452, Oropetium_20150105_09457, Oropetium_20150105_09458, Oropetium_20150105_09459, Oropetium_20150105_09462, Oropetium_20150105_09467, Oropetium_20150105_09470, Oropetium_20150105_09471, Oropetium_20150105_09481, Oropetium_20150105_09482, Oropetium_20150105_09484, Oropetium_20150105_09485, Oropetium_20150105_09488, Oropetium_20150105_09489,
Oropetium_20150105_09496, Oropetium_20150105_09497, Oropetium_20150105_09501, Oropetium_20150105_09502, Oropetium_20150105_09503, Oropetium_20150105_09504, Oropetium_20150105_09506, Oropetium_20150105_09512, Oropetium_20150105_09518, Oropetium_20150105_09524, Oropetium_20150105_09543, Oropetium_20150105_09544, Oropetium_20150105_09547, Oropetium_20150105_09552, Oropetium_20150105_09559, Oropetium_20150105_09567, Oropetium_20150105_09569, Oropetium_20150105_09579, Oropetium_20150105_09583, Oropetium_20150105_09585, Oropetium_20150105_09590, Oropetium_20150105_09593, Oropetium_20150105_09595, Oropetium_20150105_09598, Oropetium_20150105_09604,
Oropetium_20150105_09609, Oropetium_20150105_09613, Oropetium_20150105_09641, Oropetium_20150105_09642, Oropetium_20150105_09647, Oropetium_20150105_09650, Oropetium_20150105_09651, Oropetium_20150105_09665, Oropetium_20150105_09679, Oropetium_20150105_09685, Oropetium_20150105_09691, Oropetium_20150105_09692, Oropetium_20150105_09701, Oropetium_20150105_09721, Oropetium_20150105_09722, Oropetium_20150105_09727, Oropetium_20150105_09736, Oropetium_20150105_09737, Oropetium_20150105_09740, Oropetium_20150105_09748, Oropetium_20150105_09751, Oropetium_20150105_09768, Oropetium_20150105_09769, Oropetium_20150105_09775, Oropetium_20150105_09776,
Oropetium_20150105_09780, Oropetium_20150105_09786, Oropetium_20150105_09793, Oropetium_20150105_09794, Oropetium_20150105_09797, Oropetium_20150105_09802, Oropetium_20150105_09817, Oropetium_20150105_09819, Oropetium_20150105_09826, Oropetium_20150105_09838, Oropetium_20150105_09841, Oropetium_20150105_09845, Oropetium_20150105_09851, Oropetium_20150105_09855, Oropetium_20150105_09857, Oropetium_20150105_09872, Oropetium_20150105_09888, Oropetium_20150105_09891, Oropetium_20150105_09895, Oropetium_20150105_09903, Oropetium_20150105_09908, Oropetium_20150105_09911, Oropetium_20150105_09916, Oropetium_20150105_09929, Oropetium_20150105_09930,
Oropetium_20150105_09933, Oropetium_20150105_09934, Oropetium_20150105_09941, Oropetium_20150105_09945, Oropetium_20150105_09952, Oropetium_20150105_09960, Oropetium_20150105_09963, Oropetium_20150105_09968, Oropetium_20150105_09970, Oropetium_20150105_09976, Oropetium_20150105_09992, Oropetium_20150105_09996, Oropetium_20150105_10018, Oropetium_20150105_10026, Oropetium_20150105_10028, Oropetium_20150105_10030, Oropetium_20150105_10035, Oropetium_20150105_10038, Oropetium_20150105_10039, Oropetium_20150105_10040, Oropetium_20150105_10041, Oropetium_20150105_10042, Oropetium_20150105_10044, Oropetium_20150105_10048, Oropetium_20150105_10049,
Oropetium_20150105_10051, Oropetium_20150105_10053, Oropetium_20150105_10056, Oropetium_20150105_10058, Oropetium_20150105_10059, Oropetium_20150105_10060, Oropetium_20150105_10063, Oropetium_20150105_10066, Oropetium_20150105_10068, Oropetium_20150105_10072, Oropetium_20150105_10073, Oropetium_20150105_10084, Oropetium_20150105_10086, Oropetium_20150105_10088, Oropetium_20150105_10090, Oropetium_20150105_10101, Oropetium_20150105_10120, Oropetium_20150105_10128, Oropetium_20150105_10135, Oropetium_20150105_10137, Oropetium_20150105_10147, Oropetium_20150105_10152, Oropetium_20150105_10158, Oropetium_20150105_10163, Oropetium_20150105_10170,
Oropetium_20150105_10174, Oropetium_20150105_10187, Oropetium_20150105_10196, Oropetium_20150105_10205, Oropetium_20150105_10206, Oropetium_20150105_10207, Oropetium_20150105_10210, Oropetium_20150105_10211, Oropetium_20150105_10217, Oropetium_20150105_10223, Oropetium_20150105_10227, Oropetium_20150105_10231, Oropetium_20150105_10235, Oropetium_20150105_10240, Oropetium_20150105_10249, Oropetium_20150105_10251, Oropetium_20150105_10252, Oropetium_20150105_10253, Oropetium_20150105_10257, Oropetium_20150105_10261, Oropetium_20150105_10272, Oropetium_20150105_10283, Oropetium_20150105_10291, Oropetium_20150105_10301, Oropetium_20150105_10311,
Oropetium_20150105_10316, Oropetium_20150105_10317, Oropetium_20150105_10319, Oropetium_20150105_10320, Oropetium_20150105_10333, Oropetium_20150105_10334, Oropetium_20150105_10335, Oropetium_20150105_10341, Oropetium_20150105_10346, Oropetium_20150105_10355, Oropetium_20150105_10362, Oropetium_20150105_10365, Oropetium_20150105_10370, Oropetium_20150105_10378, Oropetium_20150105_10381, Oropetium_20150105_10388, Oropetium_20150105_10390, Oropetium_20150105_10391, Oropetium_20150105_10392, Oropetium_20150105_10395, Oropetium_20150105_10400, Oropetium_20150105_10403, Oropetium_20150105_10404, Oropetium_20150105_10417, Oropetium_20150105_10426,
Oropetium_20150105_10429, Oropetium_20150105_10430, Oropetium_20150105_10433, Oropetium_20150105_10447, Oropetium_20150105_10458, Oropetium_20150105_10461, Oropetium_20150105_10470, Oropetium_20150105_10481, Oropetium_20150105_10494, Oropetium_20150105_10496, Oropetium_20150105_10500, Oropetium_20150105_10502, Oropetium_20150105_10503, Oropetium_20150105_10507, Oropetium_20150105_10508, Oropetium_20150105_10514, Oropetium_20150105_10536, Oropetium_20150105_10538, Oropetium_20150105_10541, Oropetium_20150105_10543, Oropetium_20150105_10544, Oropetium_20150105_10551, Oropetium_20150105_10569, Oropetium_20150105_10583, Oropetium_20150105_10585,
Oropetium_20150105_10586, Oropetium_20150105_10590, Oropetium_20150105_10599, Oropetium_20150105_10627, Oropetium_20150105_10636, Oropetium_20150105_10637, Oropetium_20150105_10638, Oropetium_20150105_10639, Oropetium_20150105_10640, Oropetium_20150105_10645, Oropetium_20150105_10661, Oropetium_20150105_10663, Oropetium_20150105_10664, Oropetium_20150105_10667, Oropetium_20150105_10673, Oropetium_20150105_10676, Oropetium_20150105_10679, Oropetium_20150105_10688, Oropetium_20150105_10700, Oropetium_20150105_10701, Oropetium_20150105_10703, Oropetium_20150105_10704, Oropetium_20150105_10710, Oropetium_20150105_10711, Oropetium_20150105_10716,
Oropetium_20150105_10720, Oropetium_20150105_10726, Oropetium_20150105_10740, Oropetium_20150105_10741, Oropetium_20150105_10764, Oropetium_20150105_10767, Oropetium_20150105_10774, Oropetium_20150105_10776, Oropetium_20150105_10783, Oropetium_20150105_10784, Oropetium_20150105_10788, Oropetium_20150105_10789, Oropetium_20150105_10798, Oropetium_20150105_10805, Oropetium_20150105_10810, Oropetium_20150105_10814, Oropetium_20150105_10822, Oropetium_20150105_10823, Oropetium_20150105_10824, Oropetium_20150105_10827, Oropetium_20150105_10832, Oropetium_20150105_10833, Oropetium_20150105_10840, Oropetium_20150105_10844, Oropetium_20150105_10856,
Oropetium_20150105_10857, Oropetium_20150105_10862, Oropetium_20150105_10869, Oropetium_20150105_10875, Oropetium_20150105_10878, Oropetium_20150105_10881, Oropetium_20150105_10903, Oropetium_20150105_10909, Oropetium_20150105_10910, Oropetium_20150105_10911, Oropetium_20150105_10912, Oropetium_20150105_10913, Oropetium_20150105_10915, Oropetium_20150105_10916, Oropetium_20150105_10922, Oropetium_20150105_10926, Oropetium_20150105_10937, Oropetium_20150105_10957, Oropetium_20150105_10969, Oropetium_20150105_10974, Oropetium_20150105_10975, Oropetium_20150105_10980, Oropetium_20150105_10984, Oropetium_20150105_10986, Oropetium_20150105_10987,
Oropetium_20150105_10989, Oropetium_20150105_11005, Oropetium_20150105_11015, Oropetium_20150105_11018, Oropetium_20150105_11019, Oropetium_20150105_11024, Oropetium_20150105_11025, Oropetium_20150105_11027, Oropetium_20150105_11032, Oropetium_20150105_11033, Oropetium_20150105_11034, Oropetium_20150105_11036, Oropetium_20150105_11037, Oropetium_20150105_11046, Oropetium_20150105_11047, Oropetium_20150105_11051, Oropetium_20150105_11052, Oropetium_20150105_11057, Oropetium_20150105_11066, Oropetium_20150105_11068, Oropetium_20150105_11081, Oropetium_20150105_11082, Oropetium_20150105_11089, Oropetium_20150105_11094, Oropetium_20150105_11096,
Oropetium_20150105_11102, Oropetium_20150105_11107, Oropetium_20150105_11110, Oropetium_20150105_11116, Oropetium_20150105_11118, Oropetium_20150105_11123, Oropetium_20150105_11127, Oropetium_20150105_11129, Oropetium_20150105_11132, Oropetium_20150105_11133, Oropetium_20150105_11134, Oropetium_20150105_11137, Oropetium_20150105_11139, Oropetium_20150105_11141, Oropetium_20150105_11161, Oropetium_20150105_11174, Oropetium_20150105_11194, Oropetium_20150105_11195, Oropetium_20150105_11198, Oropetium_20150105_11209, Oropetium_20150105_11210, Oropetium_20150105_11225, Oropetium_20150105_11227, Oropetium_20150105_11232, Oropetium_20150105_11233,
Oropetium_20150105_11238, Oropetium_20150105_11242, Oropetium_20150105_11260, Oropetium_20150105_11264, Oropetium_20150105_11265, Oropetium_20150105_11275, Oropetium_20150105_11289, Oropetium_20150105_11294, Oropetium_20150105_11295, Oropetium_20150105_11301, Oropetium_20150105_11311, Oropetium_20150105_11315, Oropetium_20150105_11316, Oropetium_20150105_11318, Oropetium_20150105_11322, Oropetium_20150105_11336, Oropetium_20150105_11337, Oropetium_20150105_11342, Oropetium_20150105_11344, Oropetium_20150105_11348, Oropetium_20150105_11351, Oropetium_20150105_11355, Oropetium_20150105_11358, Oropetium_20150105_11361, Oropetium_20150105_11368,
Oropetium_20150105_11369, Oropetium_20150105_11374, Oropetium_20150105_11378, Oropetium_20150105_11382, Oropetium_20150105_11399, Oropetium_20150105_11404, Oropetium_20150105_11416, Oropetium_20150105_11419, Oropetium_20150105_11426, Oropetium_20150105_11432, Oropetium_20150105_11436, Oropetium_20150105_11458, Oropetium_20150105_11462, Oropetium_20150105_11468, Oropetium_20150105_11472, Oropetium_20150105_11476, Oropetium_20150105_11488, Oropetium_20150105_11489, Oropetium_20150105_11491, Oropetium_20150105_11502, Oropetium_20150105_11516, Oropetium_20150105_11525, Oropetium_20150105_11534, Oropetium_20150105_11536, Oropetium_20150105_11543,
Oropetium_20150105_11545, Oropetium_20150105_11549, Oropetium_20150105_11553, Oropetium_20150105_11560, Oropetium_20150105_11574, Oropetium_20150105_11584, Oropetium_20150105_11606, Oropetium_20150105_11615, Oropetium_20150105_11618, Oropetium_20150105_11626, Oropetium_20150105_11629, Oropetium_20150105_11645, Oropetium_20150105_11687, Oropetium_20150105_11693, Oropetium_20150105_11704, Oropetium_20150105_11706, Oropetium_20150105_11730, Oropetium_20150105_11731, Oropetium_20150105_11732, Oropetium_20150105_11749, Oropetium_20150105_11751, Oropetium_20150105_11758, Oropetium_20150105_11768, Oropetium_20150105_11779, Oropetium_20150105_11782,
Oropetium_20150105_11791, Oropetium_20150105_11812, Oropetium_20150105_11817, Oropetium_20150105_11829, Oropetium_20150105_11838, Oropetium_20150105_11845, Oropetium_20150105_11850, Oropetium_20150105_11855, Oropetium_20150105_11856, Oropetium_20150105_11858, Oropetium_20150105_11863, Oropetium_20150105_11874, Oropetium_20150105_11875, Oropetium_20150105_11883, Oropetium_20150105_11894, Oropetium_20150105_11909, Oropetium_20150105_11916, Oropetium_20150105_11923, Oropetium_20150105_11924, Oropetium_20150105_11929, Oropetium_20150105_11939, Oropetium_20150105_11944, Oropetium_20150105_11956, Oropetium_20150105_11958, Oropetium_20150105_11959,
Oropetium_20150105_11970, Oropetium_20150105_11971, Oropetium_20150105_11973, Oropetium_20150105_11980, Oropetium_20150105_11991, Oropetium_20150105_12008, Oropetium_20150105_12015, Oropetium_20150105_12018, Oropetium_20150105_12019, Oropetium_20150105_12022, Oropetium_20150105_12037, Oropetium_20150105_12038, Oropetium_20150105_12046, Oropetium_20150105_12048, Oropetium_20150105_12065, Oropetium_20150105_12084, Oropetium_20150105_12086, Oropetium_20150105_12097, Oropetium_20150105_12103, Oropetium_20150105_12104, Oropetium_20150105_12124, Oropetium_20150105_12125, Oropetium_20150105_12126, Oropetium_20150105_12129, Oropetium_20150105_12132,
Oropetium_20150105_12149, Oropetium_20150105_12161, Oropetium_20150105_12164, Oropetium_20150105_12170, Oropetium_20150105_12174, Oropetium_20150105_12177, Oropetium_20150105_12180, Oropetium_20150105_12182, Oropetium_20150105_12190, Oropetium_20150105_12197, Oropetium_20150105_12222, Oropetium_20150105_12224, Oropetium_20150105_12228, Oropetium_20150105_12250, Oropetium_20150105_12258, Oropetium_20150105_12263, Oropetium_20150105_12275, Oropetium_20150105_12289, Oropetium_20150105_12300, Oropetium_20150105_12305, Oropetium_20150105_12312, Oropetium_20150105_12316, Oropetium_20150105_12319, Oropetium_20150105_12324, Oropetium_20150105_12330,
Oropetium_20150105_12332, Oropetium_20150105_12333, Oropetium_20150105_12338, Oropetium_20150105_12366, Oropetium_20150105_12395, Oropetium_20150105_12397, Oropetium_20150105_12398, Oropetium_20150105_12399, Oropetium_20150105_12407, Oropetium_20150105_12410, Oropetium_20150105_12415, Oropetium_20150105_12416, Oropetium_20150105_12417, Oropetium_20150105_12423, Oropetium_20150105_12431, Oropetium_20150105_12434, Oropetium_20150105_12438, Oropetium_20150105_12444, Oropetium_20150105_12459, Oropetium_20150105_12475, Oropetium_20150105_12482, Oropetium_20150105_12483, Oropetium_20150105_12504, Oropetium_20150105_12505, Oropetium_20150105_12508,
Oropetium_20150105_12524, Oropetium_20150105_12525, Oropetium_20150105_12542, Oropetium_20150105_12555, Oropetium_20150105_12577, Oropetium_20150105_12579, Oropetium_20150105_12581, Oropetium_20150105_12597, Oropetium_20150105_12598, Oropetium_20150105_12599, Oropetium_20150105_12618, Oropetium_20150105_12621, Oropetium_20150105_12637, Oropetium_20150105_12642, Oropetium_20150105_12645, Oropetium_20150105_12650, Oropetium_20150105_12653, Oropetium_20150105_12654, Oropetium_20150105_12674, Oropetium_20150105_12691, Oropetium_20150105_12703, Oropetium_20150105_12704, Oropetium_20150105_12717, Oropetium_20150105_12766, Oropetium_20150105_12773,
Oropetium_20150105_12782, Oropetium_20150105_12795, Oropetium_20150105_12801, Oropetium_20150105_12816, Oropetium_20150105_12834, Oropetium_20150105_12846, Oropetium_20150105_12847, Oropetium_20150105_12854, Oropetium_20150105_12856, Oropetium_20150105_12864, Oropetium_20150105_12873, Oropetium_20150105_12875, Oropetium_20150105_12886, Oropetium_20150105_12888, Oropetium_20150105_12890, Oropetium_20150105_12906, Oropetium_20150105_12926, Oropetium_20150105_12943, Oropetium_20150105_12950, Oropetium_20150105_12953, Oropetium_20150105_12954, Oropetium_20150105_12974, Oropetium_20150105_12994, Oropetium_20150105_12996, Oropetium_20150105_13000,
Oropetium_20150105_13002, Oropetium_20150105_13010, Oropetium_20150105_13014, Oropetium_20150105_13032, Oropetium_20150105_13034, Oropetium_20150105_13036, Oropetium_20150105_13048, Oropetium_20150105_13053, Oropetium_20150105_13055, Oropetium_20150105_13062, Oropetium_20150105_13097, Oropetium_20150105_13105, Oropetium_20150105_13112, Oropetium_20150105_13113, Oropetium_20150105_13119, Oropetium_20150105_13126, Oropetium_20150105_13145, Oropetium_20150105_13149, Oropetium_20150105_13156, Oropetium_20150105_13168, Oropetium_20150105_13172, Oropetium_20150105_13173, Oropetium_20150105_13180, Oropetium_20150105_13183, Oropetium_20150105_13187,
Oropetium_20150105_13191, Oropetium_20150105_13193, Oropetium_20150105_13200, Oropetium_20150105_13211, Oropetium_20150105_13214, Oropetium_20150105_13221, Oropetium_20150105_13228, Oropetium_20150105_13229, Oropetium_20150105_13233, Oropetium_20150105_13237, Oropetium_20150105_13239, Oropetium_20150105_13255, Oropetium_20150105_13267, Oropetium_20150105_13273, Oropetium_20150105_13279, Oropetium_20150105_13281, Oropetium_20150105_13285, Oropetium_20150105_13288, Oropetium_20150105_13297, Oropetium_20150105_13310, Oropetium_20150105_13311, Oropetium_20150105_13315, Oropetium_20150105_13324, Oropetium_20150105_13326, Oropetium_20150105_13334,
Oropetium_20150105_13339, Oropetium_20150105_13341, Oropetium_20150105_13345, Oropetium_20150105_13351, Oropetium_20150105_13357, Oropetium_20150105_13360, Oropetium_20150105_13368, Oropetium_20150105_13369, Oropetium_20150105_13374, Oropetium_20150105_13379, Oropetium_20150105_13383, Oropetium_20150105_13384, Oropetium_20150105_13399, Oropetium_20150105_13407, Oropetium_20150105_13411, Oropetium_20150105_13416, Oropetium_20150105_13417, Oropetium_20150105_13420, Oropetium_20150105_13421, Oropetium_20150105_13429, Oropetium_20150105_13432, Oropetium_20150105_13433, Oropetium_20150105_13442, Oropetium_20150105_13447, Oropetium_20150105_13452,
Oropetium_20150105_13454, Oropetium_20150105_13460, Oropetium_20150105_13461, Oropetium_20150105_13465, Oropetium_20150105_13466, Oropetium_20150105_13467, Oropetium_20150105_13469, Oropetium_20150105_13474, Oropetium_20150105_13485, Oropetium_20150105_13507, Oropetium_20150105_13510, Oropetium_20150105_13517, Oropetium_20150105_13518, Oropetium_20150105_13523, Oropetium_20150105_13535, Oropetium_20150105_13537, Oropetium_20150105_13540, Oropetium_20150105_13542, Oropetium_20150105_13568, Oropetium_20150105_13569, Oropetium_20150105_13570, Oropetium_20150105_13572, Oropetium_20150105_13576, Oropetium_20150105_13577, Oropetium_20150105_13587,
Oropetium_20150105_13590, Oropetium_20150105_13591, Oropetium_20150105_13599, Oropetium_20150105_13603, Oropetium_20150105_13604, Oropetium_20150105_13618, Oropetium_20150105_13622, Oropetium_20150105_13633, Oropetium_20150105_13645, Oropetium_20150105_13647, Oropetium_20150105_13651, Oropetium_20150105_13659, Oropetium_20150105_13663, Oropetium_20150105_13671, Oropetium_20150105_13677, Oropetium_20150105_13692, Oropetium_20150105_13693, Oropetium_20150105_13696, Oropetium_20150105_13697, Oropetium_20150105_13698, Oropetium_20150105_13699, Oropetium_20150105_13700, Oropetium_20150105_13701, Oropetium_20150105_13707, Oropetium_20150105_13710,
Oropetium_20150105_13752, Oropetium_20150105_13754, Oropetium_20150105_13761, Oropetium_20150105_13777, Oropetium_20150105_13778, Oropetium_20150105_13780, Oropetium_20150105_13781, Oropetium_20150105_13788, Oropetium_20150105_13814, Oropetium_20150105_13815, Oropetium_20150105_13819, Oropetium_20150105_13825, Oropetium_20150105_13831, Oropetium_20150105_13838, Oropetium_20150105_13846, Oropetium_20150105_13849, Oropetium_20150105_13865, Oropetium_20150105_13874, Oropetium_20150105_13885, Oropetium_20150105_13886, Oropetium_20150105_13892, Oropetium_20150105_13894, Oropetium_20150105_13897, Oropetium_20150105_13899, Oropetium_20150105_13900,
Oropetium_20150105_13933, Oropetium_20150105_13943, Oropetium_20150105_13949, Oropetium_20150105_13951, Oropetium_20150105_13953, Oropetium_20150105_13954, Oropetium_20150105_13968, Oropetium_20150105_13979, Oropetium_20150105_13985, Oropetium_20150105_13987, Oropetium_20150105_14005, Oropetium_20150105_14008, Oropetium_20150105_14017, Oropetium_20150105_14022, Oropetium_20150105_14025, Oropetium_20150105_14026, Oropetium_20150105_14028, Oropetium_20150105_14030, Oropetium_20150105_14034, Oropetium_20150105_14035, Oropetium_20150105_14036, Oropetium_20150105_14049, Oropetium_20150105_14050, Oropetium_20150105_14063, Oropetium_20150105_14065,
Oropetium_20150105_14070, Oropetium_20150105_14076, Oropetium_20150105_14085, Oropetium_20150105_14086, Oropetium_20150105_14089, Oropetium_20150105_14094, Oropetium_20150105_14099, Oropetium_20150105_14108, Oropetium_20150105_14119, Oropetium_20150105_14126, Oropetium_20150105_14133, Oropetium_20150105_14139, Oropetium_20150105_14140, Oropetium_20150105_14141, Oropetium_20150105_14142, Oropetium_20150105_14154, Oropetium_20150105_14156, Oropetium_20150105_14157, Oropetium_20150105_14178, Oropetium_20150105_14180, Oropetium_20150105_14182, Oropetium_20150105_14183, Oropetium_20150105_14185, Oropetium_20150105_14186, Oropetium_20150105_14192,
Oropetium_20150105_14196, Oropetium_20150105_14201, Oropetium_20150105_14204, Oropetium_20150105_14205, Oropetium_20150105_14206, Oropetium_20150105_14209, Oropetium_20150105_14210, Oropetium_20150105_14211, Oropetium_20150105_14217, Oropetium_20150105_14222, Oropetium_20150105_14230, Oropetium_20150105_14245, Oropetium_20150105_14252, Oropetium_20150105_14253, Oropetium_20150105_14254, Oropetium_20150105_14268, Oropetium_20150105_14273, Oropetium_20150105_14275, Oropetium_20150105_14289, Oropetium_20150105_14290, Oropetium_20150105_14293, Oropetium_20150105_14295, Oropetium_20150105_14300, Oropetium_20150105_14304, Oropetium_20150105_14313,
Oropetium_20150105_14314, Oropetium_20150105_14317, Oropetium_20150105_14318, Oropetium_20150105_14331, Oropetium_20150105_14333, Oropetium_20150105_14335, Oropetium_20150105_14342, Oropetium_20150105_14359, Oropetium_20150105_14364, Oropetium_20150105_14366, Oropetium_20150105_14368, Oropetium_20150105_14376, Oropetium_20150105_14385, Oropetium_20150105_14396, Oropetium_20150105_14420, Oropetium_20150105_14421, Oropetium_20150105_14425, Oropetium_20150105_14435, Oropetium_20150105_14437, Oropetium_20150105_14444, Oropetium_20150105_14448, Oropetium_20150105_14452, Oropetium_20150105_14457, Oropetium_20150105_14458, Oropetium_20150105_14459,
Oropetium_20150105_14460, Oropetium_20150105_14464, Oropetium_20150105_14466, Oropetium_20150105_14468, Oropetium_20150105_14470, Oropetium_20150105_14482, Oropetium_20150105_14486, Oropetium_20150105_14500, Oropetium_20150105_14502, Oropetium_20150105_14503, Oropetium_20150105_14504, Oropetium_20150105_14512, Oropetium_20150105_14514, Oropetium_20150105_14519, Oropetium_20150105_14527, Oropetium_20150105_14536, Oropetium_20150105_14537, Oropetium_20150105_14540, Oropetium_20150105_14542, Oropetium_20150105_14570, Oropetium_20150105_14572, Oropetium_20150105_14577, Oropetium_20150105_14579, Oropetium_20150105_14586, Oropetium_20150105_14588,
Oropetium_20150105_14590, Oropetium_20150105_14591, Oropetium_20150105_14598, Oropetium_20150105_14602, Oropetium_20150105_14613, Oropetium_20150105_14614, Oropetium_20150105_14628, Oropetium_20150105_14642, Oropetium_20150105_14648, Oropetium_20150105_14652, Oropetium_20150105_14656, Oropetium_20150105_14657, Oropetium_20150105_14667, Oropetium_20150105_14672, Oropetium_20150105_14689, Oropetium_20150105_14690, Oropetium_20150105_14692, Oropetium_20150105_14695, Oropetium_20150105_14704, Oropetium_20150105_14705, Oropetium_20150105_14717, Oropetium_20150105_14739, Oropetium_20150105_14747, Oropetium_20150105_14754, Oropetium_20150105_14755,
Oropetium_20150105_14764, Oropetium_20150105_14768, Oropetium_20150105_14773, Oropetium_20150105_14779, Oropetium_20150105_14780, Oropetium_20150105_14799, Oropetium_20150105_14802, Oropetium_20150105_14803, Oropetium_20150105_14804, Oropetium_20150105_14806, Oropetium_20150105_14807, Oropetium_20150105_14813, Oropetium_20150105_14832, Oropetium_20150105_14836, Oropetium_20150105_14847, Oropetium_20150105_14850, Oropetium_20150105_14851, Oropetium_20150105_14854, Oropetium_20150105_14860, Oropetium_20150105_14866, Oropetium_20150105_14867, Oropetium_20150105_14871, Oropetium_20150105_14877, Oropetium_20150105_14882, Oropetium_20150105_14891

Regulon: Oropetium_20150105_07228 targets
